Phytohormone action > strigolactone > perception and signal transduction > strigolactone receptor protein *(D14)
Solanum tuberosum, MapMan bin assignment (Mercator4 v7, UniTato)

Identifier: 10.9.2.1
Parent bin: Phytohormone action > strigolactone > perception and signal transduction

Genes assigned to this bin (1):
- Soltu.DM.04G032620
